A KEGG organism pathway
Organism: Amycolatopsis carbonis (Prokaryotes > Bacteria > Actinomycetota > Amycolatopsis)
Genes are placed on KEGG's reference pathway by orthology. The organism may not use every step.

[Genes]
- QRX50_21505: sialidase family protein [K01186; EC 3.2.1.18]
- QRX50_40255: sialidase family protein [K01186; EC 3.2.1.18]
- QRX50_41530: exo-alpha-sialidase [K01186; EC 3.2.1.18]
- QRX50_30740: glycoside hydrolase family 2 TIM barrel-domain containing protein [K01190; EC 3.2.1.23]
- QRX50_33405: glycoside hydrolase family 2 TIM barrel-domain containing protein [K01190; EC 3.2.1.23]
- QRX50_41360: glycoside hydrolase family 2 protein [K01192; EC 3.2.1.25]
- QRX50_13030: ricin-type beta-trefoil lectin domain protein [K01201; EC 3.2.1.45]
- QRX50_30710: glycoside hydrolase family 30 beta sandwich domain-containing protein [K01201; EC 3.2.1.45]
- QRX50_38650: RICIN domain-containing protein [K01201; EC 3.2.1.45]
- QRX50_39560: alpha-L-fucosidase [K01206; EC 3.2.1.51]
- QRX50_13770: beta-N-acetylhexosaminidase [K12373; EC 3.2.1.52]
- QRX50_27390: beta-N-acetylhexosaminidase [K12373; EC 3.2.1.52]
- QRX50_00965: glycoside hydrolase family 95 protein [K15923; EC 3.2.1.51]

The pathway described above: Other glycan degradation - Amycolatopsis carbonis
KEGG pathway acab00511
Class: Metabolism > Glycan biosynthesis and metabolism
